Protein homeostasis > autophagy > phagophore expansion > ATG8-phosphatidylethanolamine conjugation system
Oryza sativa ssp. indica, MapMan bin assignment (PLAZA 5.0)

Identifier: 19.3.3.4
Parent bin: Protein homeostasis > autophagy > phagophore expansion
Child terms with annotated genes: Protein homeostasis > autophagy > phagophore expansion > ATG8-phosphatidylethanolamine conjugation system > ubiquitin-fold protein (ATG8) (4); Protein homeostasis > autophagy > phagophore expansion > ATG8-phosphatidylethanolamine conjugation system > ATG8-maturation peptidase (ATG4) (2); Protein homeostasis > autophagy > phagophore expansion > ATG8-phosphatidylethanolamine conjugation system > ATG8-conjugation E2 protein (ATG3) (2)

Protein homeostasis > autophagy > phagophore expansion > ATG8-phosphatidylethanolamine conjugation system > ubiquitin-fold protein (ATG8) (4):
OsR498G0203984000.01, OsR498G0409310000.01, OsR498G0714414800.01, OsR498G0815346100.01

Protein homeostasis > autophagy > phagophore expansion > ATG8-phosphatidylethanolamine conjugation system > ATG8-maturation peptidase (ATG4) (2):
- OsR498G0306086100.01
- OsR498G0409505200.01

Protein homeostasis > autophagy > phagophore expansion > ATG8-phosphatidylethanolamine conjugation system > ATG8-conjugation E2 protein (ATG3) (2):
- OsR498G0100350800.01
- OsR498G1019194000.01
